Organism: Solanum lycopersicum
Source: MapMan bin assignment (PLAZA 5.0)

Genes assigned to this bin (11):
LOC101249694, LOC101253106, LOC101254161, LOC101262079, Solyc02g065090.4, Solyc03g044710.4, Solyc04g079210.3, Solyc04g079240.3, Solyc04g079250.3, Solyc04g079260.3, Solyc08g006850.4

MapMan bin: Lipid metabolism > lipid degradation > phospholipase activities > phospholipase A2 activities > phospholipase A2 (pPLA2-II)
Identifier: 5.7.2.2.3
Parent bin: Lipid metabolism > lipid degradation > phospholipase activities > phospholipase A2 activities
